DUMP biosynthesis in Flavobacterium amnicola

Class: Pyrimidine metabolism. Proteins placed by automatic annotation (unreviewed entries).

Sub-pathway: dUMP from dCTP (dUTP route)
Step 2 of 2: dUTP diphosphatase (EC 3.6.1.23). Genes: dut (EQG63_02925, A0A4Q1K4U6)
  dUTP + H2O = dUMP + diphosphate + H(+) [RHEA:10248]
